Lipoprotein biosynthesis (diacylglyceryl transfer) in Bradyrhizobium huanghuaihaiense

Class: Protein modification. Proteins placed by automatic annotation (unreviewed entries).

Member: phosphatidylglycerol--prolipoprotein diacylglyceryl transferase (EC 2.5.1.145). Genes: lgt (IQ16_04648, A0A562RDA7)
  L-cysteinyl-[prolipoprotein] + a 1,2-diacyl-sn-glycero-3-phospho-(1'-sn-glycerol) = an S-1,2-diacyl-sn-glyceryl-L-cysteinyl-[prolipoprotein] + sn-glycerol 1-phosphate + H(+) [RHEA:56712]
